Pathway: Peptidoglycan biosynthesis - Acidithiobacillus ferrooxidans ATCC 53993
KEGG pathway afe00550
Organism: Acidithiobacillus ferrooxidans ATCC 53993 (Prokaryotes > Bacteria > other Pseudomonadota > Acidithiobacillus)
The steps and any description are KEGG's general ones. This genome's genes are matched to them by orthology.
Class: Metabolism > Glycan biosynthesis and metabolism

## Reactions
* UDP-N-acetyl-alpha-D-glucosamine => UDP-N-acetyl-3-(1-carboxyvinyl)-D-glucosamine. Phosphoenolpyruvate + UDP-N-acetyl-alpha-D-glucosamine <=> UDP-N-acetyl-3-(1-carboxyvinyl)-D-glucosamine + Orthophosphate (R00660, EC 2.5.1.7). Catalysed by UDP-N-acetylglucosamine 1-carboxyvinyltransferase: Lferr_2648.
* UDP-N-acetyl-3-(1-carboxyvinyl)-D-glucosamine => UDP-N-acetylmuramate. UDP-N-acetylmuramate + NAD+ <=> UDP-N-acetyl-3-(1-carboxyvinyl)-D-glucosamine + NADH + H+ (R03191, EC 1.3.1.98). Catalysed by UDP-N-acetylmuramate dehydrogenase: Lferr_0383.
* UDP-N-acetylmuramate => UDP-N-acetylmuramoyl-L-alanine. ATP + UDP-N-acetylmuramate + L-Alanine <=> ADP + Orthophosphate + UDP-N-acetylmuramoyl-L-alanine (R03193, EC 6.3.2.8). Catalysed by UDP-N-acetylmuramate--alanine ligase: Lferr_0384.
* UDP-N-acetylmuramoyl-L-alanine => UDP-N-acetylmuramoyl-L-alanyl-D-glutamate. ATP + UDP-N-acetylmuramoyl-L-alanine + D-Glutamate <=> ADP + Orthophosphate + UDP-N-acetylmuramoyl-L-alanyl-D-glutamate (R02783, EC 6.3.2.9). Catalysed by UDP-N-acetylmuramoylalanine--D-glutamate ligase: Lferr_0387.
* UDP-N-acetylmuramoyl-L-alanyl-gamma-D-glutamyl-L-lysine + D-Alanyl-D-alanine => UDPMurNAc(oyl-L-Ala-D-gamma-Glu-L-Lys-D-Ala-D-Ala). ATP + UDP-N-acetylmuramoyl-L-alanyl-gamma-D-glutamyl-L-lysine + D-Alanyl-D-alanine <=> ADP + Orthophosphate + UDPMurNAc(oyl-L-Ala-D-gamma-Glu-L-Lys-D-Ala-D-Ala) (R04573, EC 6.3.2.10). Catalysed by UDP-N-acetylmuramoyl-tripeptide--D-alanyl-D-alanine ligase: Lferr_0389.
* UDPMurNAc(oyl-L-Ala-D-gamma-Glu-L-Lys-D-Ala-D-Ala) + di-trans,poly-cis-Undecaprenyl phosphate => MurAc(oyl-L-Ala-D-gamma-Glu-L-Lys-D-Ala-D-Ala)-diphospho-undecaprenol. UDPMurNAc(oyl-L-Ala-D-gamma-Glu-L-Lys-D-Ala-D-Ala) + di-trans,poly-cis-Undecaprenyl phosphate <=> UMP + MurAc(oyl-L-Ala-D-gamma-Glu-L-Lys-D-Ala-D-Ala)-diphospho-undecaprenol (R05629, EC 2.7.8.13). Catalysed by phospho-N-acetylmuramoyl-pentapeptide-transferase: Lferr_0388.
* MurAc(oyl-L-Ala-D-gamma-Glu-L-Lys-D-Ala-D-Ala)-diphospho-undecaprenol => Undecaprenyl-diphospho-N-acetylmuramoyl-(N-acetylglucosamine)-L-alanyl-gamma-D-glutamyl-L-lysyl-D-alanyl-D-alanine. MurAc(oyl-L-Ala-D-gamma-Glu-L-Lys-D-Ala-D-Ala)-diphospho-undecaprenol + UDP-N-acetyl-alpha-D-glucosamine <=> Undecaprenyl-diphospho-N-acetylmuramoyl-(N-acetylglucosamine)-L-alanyl-gamma-D-glutamyl-L-lysyl-D-alanyl-D-alanine + UDP (R05662, EC 2.4.1.227). Catalysed by UDP-N-acetylglucosamine--N-acetylmuramyl-(pentapeptide) pyrophosphoryl-undecaprenol N-acetylglucosamine transferase: Lferr_0385.
* UDP-N-acetylmuramoyl-L-alanyl-D-glutamate => UDP-N-acetylmuramoyl-L-alanyl-gamma-D-glutamyl-meso-2,6-diaminopimelate. ATP + UDP-N-acetylmuramoyl-L-alanyl-D-glutamate + meso-2,6-Diaminoheptanedioate <=> ADP + Orthophosphate + UDP-N-acetylmuramoyl-L-alanyl-gamma-D-glutamyl-meso-2,6-diaminopimelate (R02788, EC 6.3.2.13). Catalysed by UDP-N-acetylmuramoyl-L-alanyl-D-glutamate--2,6-diaminopimelate ligase: Lferr_0390.
* UDP-N-acetylmuramoyl-L-alanyl-gamma-D-glutamyl-meso-2,6-diaminopimelate + D-Alanyl-D-alanine => UDP-N-acetylmuramoyl-L-alanyl-D-glutamyl-6-carboxy-L-lysyl-D-alanyl-D-alanine. ATP + UDP-N-acetylmuramoyl-L-alanyl-gamma-D-glutamyl-meso-2,6-diaminopimelate + D-Alanyl-D-alanine <=> ADP + Orthophosphate + UDP-N-acetylmuramoyl-L-alanyl-D-glutamyl-6-carboxy-L-lysyl-D-alanyl-D-alanine (R04617, EC 6.3.2.10). Catalysed by UDP-N-acetylmuramoyl-tripeptide--D-alanyl-D-alanine ligase: Lferr_0389.
* UDP-N-acetylmuramoyl-L-alanyl-D-glutamyl-6-carboxy-L-lysyl-D-alanyl-D-alanine + di-trans,poly-cis-Undecaprenyl phosphate => Undecaprenyl-diphospho-N-acetylmuramoyl-L-alanyl-D-glutamyl-meso-2,6-diaminopimeloyl-D-alanyl-D-alanine. UDP-N-acetylmuramoyl-L-alanyl-D-glutamyl-6-carboxy-L-lysyl-D-alanyl-D-alanine + di-trans,poly-cis-Undecaprenyl phosphate <=> UMP + Undecaprenyl-diphospho-N-acetylmuramoyl-L-alanyl-D-glutamyl-meso-2,6-diaminopimeloyl-D-alanyl-D-alanine (R05630, EC 2.7.8.13). Catalysed by phospho-N-acetylmuramoyl-pentapeptide-transferase: Lferr_0388.
* Undecaprenyl-diphospho-N-acetylmuramoyl-L-alanyl-D-glutamyl-meso-2,6-diaminopimeloyl-D-alanyl-D-alanine => Undecaprenyl-diphospho-N-acetylmuramoyl-(N-acetylglucosamine)-L-alanyl-D-glutamyl-meso-2,6-diaminopimeloyl-D-alanyl-D-alanine. Undecaprenyl-diphospho-N-acetylmuramoyl-L-alanyl-D-glutamyl-meso-2,6-diaminopimeloyl-D-alanyl-D-alanine + UDP-N-acetyl-alpha-D-glucosamine <=> Undecaprenyl-diphospho-N-acetylmuramoyl-(N-acetylglucosamine)-L-alanyl-D-glutamyl-meso-2,6-diaminopimeloyl-D-alanyl-D-alanine + UDP (R05032, EC 2.4.1.227). Catalysed by UDP-N-acetylglucosamine--N-acetylmuramyl-(pentapeptide) pyrophosphoryl-undecaprenol N-acetylglucosamine transferase: Lferr_0385.
* UDP-N-acetyl-3-(1-carboxyvinyl)-D-glucosamine => UDP-N-acetylmuramate. UDP-N-acetylmuramate + NADP+ <=> UDP-N-acetyl-3-(1-carboxyvinyl)-D-glucosamine + NADPH + H+ (R03192, EC 1.3.1.98). Catalysed by UDP-N-acetylmuramate dehydrogenase: Lferr_0383.
* D-Alanine <=> D-Alanyl-D-alanine. ATP + 2 D-Alanine <=> ADP + Orthophosphate + D-Alanyl-D-alanine (R01150, EC 6.3.2.4). Catalysed by D-alanine-D-alanine ligase: Lferr_0382.
* di-trans,poly-cis-Undecaprenol => di-trans,poly-cis-Undecaprenyl phosphate. ATP + di-trans,poly-cis-Undecaprenol <=> ADP + di-trans,poly-cis-Undecaprenyl phosphate (R05626, EC 2.7.1.66). Catalysed by undecaprenol kinase: Lferr_0529.
* trans,trans-Farnesyl diphosphate => di-trans,poly-cis-Undecaprenyl diphosphate. trans,trans-Farnesyl diphosphate + 8 Isopentenyl diphosphate <=> di-trans,poly-cis-Undecaprenyl diphosphate + 8 Diphosphate (R06447, EC 2.5.1.31). Catalysed by undecaprenyl diphosphate synthase: Lferr_1164.
* di-trans,poly-cis-Undecaprenyl diphosphate => di-trans,poly-cis-Undecaprenyl phosphate. di-trans,poly-cis-Undecaprenyl diphosphate + H2O <=> di-trans,poly-cis-Undecaprenyl phosphate + Orthophosphate (R05627, EC 3.6.1.27). Catalysed by undecaprenyl-diphosphatase: Lferr_0787.

## Other genes on the map
* Lferr_1877: Peptidoglycan glycosyltransferase [K05366; EC 2.4.99.28, 3.4.16.4]
* Lferr_1901: glycosyl transferase family 51 [K05367; EC 2.4.99.28]
* Lferr_0386: cell division protein FtsW [K03588; EC 2.4.99.28]
* Lferr_2196: rod shape-determining protein RodA [K05837; EC 2.4.99.28]
* Lferr_1802: penicillin-binding protein 2 [K05515; EC 3.4.16.4]
* Lferr_2195: penicillin-binding protein 2 [K05515; EC 3.4.16.4]
* Lferr_0391: Peptidoglycan glycosyltransferase [K03587; EC 3.4.16.4]
* Lferr_2515: Peptidoglycan glycosyltransferase [K03587; EC 3.4.16.4]
* Lferr_1985: Serine-type D-Ala-D-Ala carboxypeptidase [K07258; EC 3.4.16.4]
* Lferr_2197: Serine-type D-Ala-D-Ala carboxypeptidase [K07258; EC 3.4.16.4]
* Lferr_2538: Serine-type D-Ala-D-Ala carboxypeptidase [K07258; EC 3.4.16.4]
* Lferr_1628: D-alanyl-D-alanine carboxypeptidase/D-alanyl-D-alanine-endopeptidase [K07259; EC 3.4.16.4, 3.4.21.-]
* Lferr_1830: beta-lactamase [K21469; EC 3.4.16.4]
